Alternate Carbon Metabolism in Halocynthiibacter arcticus PAMC 20958
Subsystem of EMBL GEMs Halocynthiibacter arcticus PAMC 20958, a genome-scale metabolic model of Halocynthiibacter arcticus PAMC 20958. It holds 100 reactions and 93 genes.
The model file names no subsystems; reactions are grouped by the subsystem or pathway that their identifiers have in BiGG, VMH, KEGG or MetaCyc, so a group may be only a fragment of its pathway.

- H+ + NADH + 2-Dehydro-D-gluconate -> D-Gluconate + NAD+ in the cytosol. 2-dehydro-D-gluconate reductase (NADH), encoded by WP_039004375.1.
- 5-Dehydro-D-gluconate + H+ + NADPH <-> D-Gluconate + NADP+ in the cytosol. 5-dehydro-D-gluconate reductase (EC 1.1.1.69), encoded by WP_039000690.1.
- ATP + D-Gluconate -> 6-Phospho-D-gluconate + ADP + H+ in the cytosol. Gluconokinase (EC 2.7.1.12), encoded by WP_062628278.1.
- H+ + NADPH + 2-Dehydro-D-gluconate -> D-Gluconate + NADP+ in the cytosol. 2-dehydro-D-gluconate reductase (NADPH) (EC 1.1.1.215), encoded by WP_039004375.1.
- H2O + 2-Hydroxyhepta-2-4-dienedioate -> 2,4-Dihydroxyhept-2-enedioate in the cytosol. 2hh24dd hydratase, encoded by WP_039002996.1.
- 2,4-Dihydroxyhept-2-enedioate -> Pyruvate + Succinic semialdehyde in the cytosol. 2,4-dihydroxyhept-2-ene-1,7-dioic acid aldolase (EC 4.1.2.52), encoded by WP_039002997.1 or (WP_039000822.1 and WP_039002997.1).
- 2-Dehydro-3-deoxy-D-galactonate 6-phosphate <-> Glyceraldehyde 3-phosphate + Pyruvate in the cytosol. 2-dehydro-3-deoxy-6-phosphogalactonate aldolase (EC 4.1.2.55), encoded by WP_039000688.1.
- Methylisocitrate <-> Pyruvate + Succinate in the cytosol. Methylisocitrate lyase (EC 4.1.3.30), encoded by WP_039002225.1.
- D-Ribulose 5-phosphate <-> D-Arabinose 5-phosphate in the cytosol. Arabinose-5-phosphate isomerase (EC 5.3.1.13), encoded by WP_082802407.1.
- D-Glyceraldehyde + H+ + NADH <-> Glycerol + NAD+ in the cytosol. Alcohol dehydrogenase (glycerol) (EC 1.1.1.72), encoded by WP_039001602.1 or WP_039002407.1 or WP_039002762.1.
- ATP + Glycerol -> ADP + Glycerol 3-phosphate + H+ in the cytosol. Glycerol kinase (EC 2.7.1.30), encoded by WP_039003838.1.
- Glycerol 3-phosphate + NADP+ <-> Dihydroxyacetone phosphate + H+ + NADPH in the cytosol. Glycerol-3-phosphate dehydrogenase (NADP) (EC 1.1.1.94), encoded by WP_039002914.1.
- L-Rhamnulose 1-phosphate <-> Dihydroxyacetone phosphate + L-Lactaldehyde in the cytosol. Rhamnulose-1-phosphate aldolase (EC 4.1.2.19), no gene assigned.
- H2O + L-Lactaldehyde + NAD+ -> 2 H+ + L-Lactate + NADH in the cytosol. Lactaldehyde dehydrogenase (EC 1.2.1.22), encoded by WP_039001603.1 or WP_039001971.1 or WP_039002407.1 or WP_039002968.1.
- H+ + L-Lactaldehyde + NADH <-> (S)-Propane-1,2-diol + NAD+ in the cytosol. Lacaldehyde reductase (S-propane-1,2-diol forming) (EC 1.1.1.77), encoded by WP_039001602.1.
- NAD+ + Butanol <-> Butanal + H+ + NADH in the cytosol. Alcohol dehydrogenase (butanol) (EC 1.1.1, 1.1.1.-), encoded by WP_039001602.1.
- Butanal + H2O + NAD+ -> Butyrate (n-C4:0) + 2 H+ + NADH in the cytosol. Aldehyde dehydrogenase (butanal, NAD), encoded by WP_039001971.1.
- H2O + NAD+ + Phenylacetaldehyde <-> 2 H+ + NADH + Phenylacetic acid in the cytosol. Aldehyde dehydrogenase (phenylacetaldehyde, NAD) (EC 1.2.1.5), encoded by WP_039001603.1.
- ATP + CoA + Phenylacetic acid -> AMP + Phenylacetyl-CoA + Diphosphate in the cytosol. Phenylacetate-CoA ligase (EC 6.2.1.30), encoded by WP_039001190.1.
- Allantoate + 2 H+ + 2 H2O -> CO2 + 2 Ammonium + (-)-Ureidoglycolate in the cytosol. Allantoate amidohydrolase (EC 3.5.3.9), encoded by WP_062628262.1.
- D-Altronate -> 2-Dehydro-3-deoxy-D-gluconate + H2O in the cytosol. Altronate hydrolase (EC 4.2.1.7), encoded by WP_039002683.1.
- 2-Dehydro-3-deoxy-D-gluconate + ATP -> 2-Dehydro-3-deoxy-D-gluconate 6-phosphate + ADP + H+ in the cytosol. 2-dehydro-3-deoxygluconokinase (EC 2.7.1.45), encoded by WP_039000723.1 or WP_082802380.1.
- D Arabinose <-> D-Ribulose in the cytosol. L-fucose isomerase (EC 5.3.1.3), encoded by WP_039002934.1.
- L-Arginine + H2O -> L-Citrulline + Ammonium in the cytosol. Arginine deiminase (EC 3.5.3.6), encoded by WP_039001720.1.
- H2O + Cyclic diguanosine monophosphate -> H+ + 5-Phosphoguanylyl(3->5)guanosine in the cytosol. 3,5-cyclic-nucleotide phosphodiesterase, encoded by WP_039000474.1 or WP_039003243.1 or WP_039003605.1 or WP_052275083.1 or WP_052275130.1.
- Cytidine + H2O -> Cytosine + D-Ribose in the cytosol. Cytidine hydrolase (EC 3.2.2.8), encoded by WP_039000588.1.
- ATP + D-Ribose -> ADP + H+ + Alpha-D-Ribose 5-phosphate in the cytosol. Ribokinase (EC 2.7.1.15), encoded by WP_039002855.1.
- Alpha-D-Ribose 1-phosphate <-> Alpha-D-Ribose 5-phosphate in the cytosol. Phosphopentomutase (EC 5.4.2, 5.4.2.2, 5.4.2.7), encoded by WP_039002707.1.
- Diacetylchitobiose-6-phosphate + H2O -> N-Acetyl-D-glucosamine + N-Acetyl-D-glucosamine 6-phosphate in the cytosol. Diacetylchitobiose-6-phosphate hydrolase, no gene assigned.
- N-Acetyl-D-glucosamine 6-phosphate + H2O -> Acetate + D-Glucosamine 6-phosphate in the cytosol. N-acetylglucosamine-6-phosphate deacetylase (EC 3.5.1.25), encoded by WP_039003278.1.
- D-Glucosamine 6-phosphate + H2O -> D-Fructose 6-phosphate + Ammonium in the cytosol. Glucosamine-6-phosphate deaminase (EC 3.5.99.6), encoded by WP_039001202.1.
- Glycerol 2-phosphate + H2O -> Glycerol + Phosphate in the cytosol. Glycerol-2-phosphate phosphatase (EC 3.1.3.19), encoded by WP_039004632.1.
- D-Galactarate -> 5-Dehydro-4-deoxy-D-glucarate + H2O in the cytosol. Galactarate dehydratase (EC 4.2.1.42), encoded by WP_039002683.1.
- 5-Dehydro-4-deoxy-D-glucarate -> 2-Hydroxy-3-oxopropanoate + Pyruvate in the cytosol. 5-dehydro-4-deoxyglucarate aldolase (EC 4.1.2.20), encoded by WP_039000822.1 or WP_039002965.1.
- Hydroxypyruvate <-> 2-Hydroxy-3-oxopropanoate in the cytosol. Hydroxypyruvate isomerase (EC 5.3.1.22), encoded by WP_039000003.1 or WP_039004325.1.
- 2-Hydroxy-3-oxopropanoate + H+ + NADH <-> (R)-Glycerate + NAD+ in the cytosol. Tartronate semialdehyde reductase (EC 1.1.1.60), encoded by WP_039000002.1 or WP_039000316.1 or WP_039000861.1.
- D-Galactonate -> 2-Dehydro-3-deoxy-D-galactonate + H2O in the cytosol. Galactonate dehydratase (EC 4.2.1.6), encoded by WP_039000688.1 or WP_039002634.1.
- 2-Dehydro-3-deoxy-D-galactonate + ATP -> 2-Dehydro-3-deoxy-D-galactonate 6-phosphate + ADP + H+ in the cytosol. 2-dehydro-3-deoxygalactonokinase (EC 2.7.1.58), encoded by WP_039000689.1.
- H2O + Melibiose -> D-Galactose + D-Glucose in the cytosol. A-galactosidase (melibiose) (EC 3.2.1.22), encoded by WP_039000691.1.
- ATP + D-Galactose <-> ADP + Alpha-D-Galactose 1-phosphate + H+ in the cytosol. Galactokinase (EC 2.7.1.6), no gene assigned.
- Alpha-D-Galactose 1-phosphate + UDPglucose <-> D-Glucose 1-phosphate + UDPgalactose in the cytosol. UDPglucose--hexose-1-phosphate uridylyltransferase (EC 2.7.7.12), no gene assigned.
- Maltopentaose + Phosphate <-> D-Glucose 1-phosphate + Maltotetraose in the cytosol. Maltodextrin phosphorylase (maltopentaose) (EC 2.4.1.1), no gene assigned.
- Maltohexaose + Phosphate <-> D-Glucose 1-phosphate + Maltopentaose in the cytosol. Maltodextrin phosphorylase (maltohexaose) (EC 2.4.1.1), no gene assigned.
- Maltoheptaose + Phosphate <-> D-Glucose 1-phosphate + Maltohexaose in the cytosol. Maltodextrin phosphorylase (maltoheptaose) (EC 2.4.1.1), no gene assigned.
- D-Glucose 1-phosphate <-> D-Glucose 6-phosphate in the cytosol. Phosphoglucomutase (EC 5.4.2.5), encoded by WP_039001754.1 or WP_062628115.1.
- Maltotetraose -> Maltosyltrehalose in the cytosol. Maltooligosyltrehalose synthase (maltotetraose), no gene assigned.
- H2O + Maltosyltrehalose -> Maltose + Trehalose in the cytosol. Maltooligosyltrehalose trehalohydrolase (maltosyltrehalose), no gene assigned.
- Trehalose <-> Maltose in the cytosol. Maltose trehalose isomerase (EC 5.4.99.16), encoded by WP_039003724.1.
- H2O + Trehalose -> 2 D-Glucose in the cytosol. Alpha,alpha-trehalase (EC 3.2.1.28), no gene assigned.
- D-Glucose <-> D-Fructose in the cytosol. Xylose isomerase (EC 5.3.1.5), encoded by WP_039000699.1.
- ATP + D-Fructose -> ADP + D-Fructose 6-phosphate + H+ in the cytosol. Hexokinase (D-fructose:ATP) (EC 2.7.1.4), encoded by WP_039001933.1 or WP_052274949.1.
- UDPglucose <-> UDPgalactose in the cytosol. UDPglucose 4-epimerase (EC 5.1.3.2), encoded by WP_039001934.1 or WP_039002383.1 or WP_039002454.1 or WP_039002817.1 or WP_039004504.1 or WP_082802183.1.
- D-Glucuronate <-> D-Fructuronate in the cytosol. Glucuronate isomerase (D-glucuronate) (EC 5.3.1.12), encoded by WP_039001301.1.
- D-Mannonate + NAD+ <-> D-Fructuronate + H+ + NADH in the cytosol. Mannonate oxidoreductase (EC 1.1.1.57), encoded by WP_039001303.1.
- D-Galacturonate <-> D-Tagaturonate in the cytosol. Glucuronate isomerase (D-galacturonate) (EC 5.3.1.12), encoded by WP_039001301.1.
- D-Altronate + NAD+ <-> H+ + NADH + D-Tagaturonate in the cytosol. Tagaturonate reductase (EC 1.1.1.58), encoded by WP_039001979.1.
- H+ + Hydroxypyruvate + NADH -> (R)-Glycerate + NAD+ in the cytosol. Hydroxypyruvate reductase (NADH) (EC 1.1.1.81), encoded by WP_039000298.1 or WP_039001371.1 or WP_039002963.1 or WP_039004375.1 or WP_039004471.1.
- H+ + Hydroxypyruvate + NADPH -> (R)-Glycerate + NADP+ in the cytosol. Hydroxypyruvate reductase (NADPH) (EC 1.1.1.81), encoded by WP_039004375.1 or WP_039004471.1.
- 5-Dehydro-D-gluconate + H+ + NADH <-> L-Idonate + NAD+ in the cytosol. L-idonate 5-dehydrogenase (EC 1.1.1.366), encoded by WP_038999887.1.
- 5-Dehydro-D-gluconate + H+ + NADPH -> L-Idonate + NADP+ in the cytosol. L-indonate 5-dehydrogenase (NADP) (EC 1.1.1.264), encoded by WP_038999887.1.
- H2O + Lactose -> D-Galactose + D-Glucose in the cytosol. B-galactosidase (EC 3.2.1.23), encoded by WP_039000685.1.
- H2O + Lactose -> D-Galactose + D-Glucose in the periplasm. B-galactosidase (EC 3.2.1.23), no gene assigned.
- D-Malate + NAD+ -> CO2 + NADH + Pyruvate in the cytosol. Malate decarboxylating oxidoreductase (decarboxylating) (EC 1.1.1.83), encoded by WP_039000707.1.
- Succinyl-CoA -> (S)-Methylmalonyl-CoA in the cytosol. Methylmalonyl-CoA mutase, encoded by WP_039001458.1.
- H+ + (S)-Methylmalonyl-CoA -> CO2 + Propanoyl-CoA in the cytosol. Methylmalonyl-CoA decarboxylase (EC 4.1.1.9), no gene assigned.
- H2O + Oxaloacetate + Propanoyl-CoA -> 2-Methylcitrate + CoA + H+ in the cytosol. 2-methylcitrate synthase (EC 2.3.3.5), no gene assigned.
- 2-Methylcitrate -> Cis-2-Methylaconitate + H2O in the cytosol. 2-methylcitrate dehydratase (EC 4.2.1.79), no gene assigned.
- Cis-2-Methylaconitate + H2O <-> Methylisocitrate in the cytosol. 2-methylisocitrate dehydratase (EC 4.2.1.99), encoded by WP_062628292.1.
- 2-Oxobutanoate + CoA + Ferredoxin (oxidized form 4:2) <-> CO2 + H+ + Propanoyl-CoA + Ferredoxin (reduced form 4:2) in the cytosol. Pyruvate synthase, no gene assigned.
- (S)-3-Methyl-2-oxopentanoate + CoA + Ferredoxin (oxidized form 4:2) <-> CO2 + H+ + 2-Methylbutanoyl-CoA + Ferredoxin (reduced form 4:2) in the cytosol. 3-methyl-2-oxopentanoate dehydrogenase (ferredoxin), no gene assigned.
- Phosphate + Propanoyl-CoA -> CoA + Propanoyl phosphate in the cytosol. Phosphate acetyltransferase (EC 2.3.1.8), no gene assigned.
- ADP + Propanoyl phosphate <-> ATP + Propionate (n-C3:0) in the cytosol. Propionate kinase (EC 2.7.2.15), encoded by WP_039001725.1 or WP_039002918.1.
- ATP + CoA + Propionate (n-C3:0) -> ADP + Phosphate + Propanoyl-CoA in the cytosol. Acetate-CoA ligase (ADP-forming) (EC 6.2.1.13), encoded by WP_039002517.1.
- (R)-Methylmalonyl-CoA <-> (S)-Methylmalonyl-CoA in the cytosol. Methylmalonyl-CoA epimerase (EC 5.1.99.1), encoded by WP_039004364.1.
- Succinyl-CoA -> (R)-Methylmalonyl-CoA in the cytosol. Methylmalonyl-CoA mutase (EC 5.4.99.2), encoded by WP_039001458.1.
- D-Mannonate -> 2-Dehydro-3-deoxy-D-gluconate + H2O in the cytosol. D-mannonate hydrolyase (EC 4.2.1.8), encoded by WP_039001302.1.
- H2O + 2-Oxopent-4-enoate -> 4-Hydroxy-2-oxopentanoate in the cytosol. 2-oxopent-4-enoate hydratase (EC 4.2.1.80), encoded by WP_039002996.1.
- 4-Hydroxy-2-oxopentanoate -> Acetaldehyde + Pyruvate in the cytosol. 4-hydroxy-2-oxopentanoate aldolase (EC 4.1.3.39), no gene assigned.
- Acetaldehyde + H2O + NAD+ -> Acetate + 2 H+ + NADH in the cytosol. Aldehyde dehydrogenase (acetaldehyde, NAD) (EC 1.2.1.5), encoded by WP_038999964.1 or WP_039001971.1 or WP_039002652.1 or WP_039002968.1 or WP_052274737.1.
- Acetaldehyde + H2O + NADP+ -> Acetate + 2 H+ + NADPH in the cytosol. Aldehyde dehydrogenase (acetaldehyde, NADP) (EC 1.2.1.5), encoded by WP_039003470.1.
- 2-Phosphoglycolate + H2O -> Glycolate + Phosphate in the cytosol. Phosphoglycolate phosphatase (EC 3.1.3.18), encoded by WP_039000579.1 or WP_039001900.1 or WP_039004052.1 or WP_062628115.1.
- Glycolate + Ubiquinone-8 -> Glyoxylate + Ubiquinol-8 in the cytosol. Glycolate oxidase, encoded by WP_039000768.1 or (WP_039001958.1 and WP_039001959.1) or (WP_039001958.1 and WP_039001959.1 and WP_039001960.1).
- Glycolate + Menaquinone 8 -> Glyoxylate + Menaquinol 8 in the cytosol. Glycolate oxidase, encoded by WP_039000768.1 or (WP_039001958.1 and WP_039001959.1) or (WP_039001958.1 and WP_039001959.1 and WP_039001960.1).
- 2-Demethylmenaquinone 8 + Glycolate -> 2-Demethylmenaquinol 8 + Glyoxylate in the cytosol. Glycolate oxidase, encoded by WP_039000768.1 or (WP_039001958.1 and WP_039001959.1) or (WP_039001958.1 and WP_039001959.1 and WP_039001960.1).
- D-Mannose 1-phosphate <-> D-Mannose 6-phosphate in the cytosol. Phosphomannomutase (EC 5.4.2.8), encoded by WP_039002895.1 or WP_039003942.1.
- H2O + D-Mannose 6-phosphate -> D-Mannose + Phosphate in the cytosol. Mannose 6-phosphate phosphatase, encoded by WP_052274895.1.
- ATP + D-Mannose -> ADP + H+ + D-Mannose 6-phosphate in the cytosol. Hexokinase (D-mannose:ATP) (EC 2.7.1.7), encoded by WP_052274949.1.
- 2-Deoxy-D-ribose 1-phosphate <-> 2-Deoxy-D-ribose 5-phosphate in the cytosol. Phosphopentomutase 2 (deoxyribose) (EC 5.4.2.7), encoded by WP_039002707.1.
- 2-Deoxy-D-ribose 5-phosphate -> Acetaldehyde + Glyceraldehyde 3-phosphate in the cytosol. Deoxyribose-phosphate aldolase (EC 4.1.2.4), encoded by WP_039001972.1.
- L-Rhamnose <-> L-Rhamnulose in the cytosol. L-rhamnose isomerase (EC 5.3.1.14), encoded by WP_039004496.1.
- ATP + L-Rhamnulose -> ADP + H+ + L-Rhamnulose 1-phosphate in the cytosol. Rhamnulokinase (EC 2.7.1.5), no gene assigned.
- H2O + Sucrose -> D-Fructose + D-Glucose in the cytosol. Sucrose hydrolyzing enzyme (EC 3.2.1.48), no gene assigned.
- H2O + Trehalose -> 2 D-Glucose in the periplasm. Alpha,alpha-trehalase (periplasm) (EC 3.2.1.28), no gene assigned.
- H2O + Uridine -> D-Ribose + Uracil in the cytosol. Uridine hydrolase (EC 3.2.2.3), encoded by WP_039000588.1.
- D-Xylose <-> D-Xylulose in the cytosol. Xylose isomerase (EC 5.3.1.5), encoded by WP_039000699.1.
- ATP + D-Xylulose -> ADP + H+ + D-Xylulose 5-phosphate in the cytosol. Xylulokinase (EC 2.7.1.17), encoded by WP_039000698.1.
- Gamma-glutamyl-gamma-butyraldehyde + H2O + NADP+ <-> Gamma-glutamyl-gamma aminobutyric acid + 2 H+ + NADPH in the cytosol. Gamma-glutamyl-gamma aminobutyric acid dehydrogenase (EC 1.2.1.-), encoded by WP_039002968.1.
- Gamma-glutamyl-gamma aminobutyric acid + H2O -> 4-Aminobutanoate + L-Glutamate in the cytosol. Gamma-glutamyl-gamma-aminobutyric acid hydrolase (EC 3.5.1.94), encoded by WP_038999812.1.
- ATP + L-Glutamate + Putrescine -> ADP + Gamma-glutamyl-putrescine + H+ + Phosphate in the cytosol. Gamma glutamyl putrescine synthase (EC 6.3.1.11), encoded by WP_038999965.1.
- Gamma-glutamyl-putrescine + H2O + O2 -> Gamma-glutamyl-gamma-butyraldehyde + Hydrogen peroxide + Ammonium in the cytosol. Gamma glutamyl putrescine oxidase, encoded by WP_038999966.1.